A KEGG organism pathway
Organism: Thermus oshimai (Prokaryotes > Bacteria > Deinococcota > Thermus)
Genes are placed on KEGG's reference pathway by orthology. The organism may not use every step.

## Reactions
* Succinate + Quinone => Fumarate + Hydroquinone. Quinone + Succinate <=> Hydroquinone + Fumarate (R02164, EC 1.3.5.1). Catalysed by succinate dehydrogenase flavoprotein subunit: Theos_1659; succinate dehydrogenase iron-sulfur subunit: Theos_1658; succinate dehydrogenase cytochrome b subunit: Theos_1661; succinate dehydrogenase membrane anchor subunit: Theos_1660.
* Ubiquinone + NADH + H+ => Ubiquinol + NAD+. Ubiquinone + NADH + H+ + 4 H+ <=> Ubiquinol + NAD+ + 4 H+ (R11945, EC 7.1.1.2). Catalysed by NADH-quinone oxidoreductase subunit A: Theos_0716; NADH-quinone oxidoreductase subunit B: Theos_0715; NADH-quinone oxidoreductase subunit C: Theos_0714; NADH-quinone oxidoreductase subunit D: Theos_0713; NADH-quinone oxidoreductase subunit E: Theos_0712; NADH-quinone oxidoreductase subunit F: Theos_0711; NADH-quinone oxidoreductase subunit G: Theos_0710; NADH-quinone oxidoreductase subunit H: Theos_0709; NADH-quinone oxidoreductase subunit I: Theos_0708; NADH-quinone oxidoreductase subunit J: Theos_0707; NADH-quinone oxidoreductase subunit K: Theos_0706; NADH-quinone oxidoreductase subunit L: Theos_0705; NADH-quinone oxidoreductase subunit M: Theos_0704; NADH-quinone oxidoreductase subunit N: Theos_0703; bidirectional [NiFe] hydrogenase diaphorase subunit: Theos_1376.

## Other genes on the map
* Theos_1050: NADH dehydrogenase, FAD-containing subunit [K03885; EC 1.6.5.9]
* Theos_1042: cytochrome c [K03889; EC 7.1.1.8]
* Theos_0034: protoheme IX farnesyltransferase [K02257; EC 2.5.1.141]
* Theos_1499: heme/copper-type cytochrome/quinol oxidase, subunit 1 [K02274; EC 7.1.1.9]
* Theos_0036: cytochrome c oxidase, subunit I [K15408; EC 7.1.1.9]
* Theos_0035: cytochrome c oxidase, subunit II [K02275; EC 7.1.1.9]
* Theos_1498: heme/copper-type cytochrome/quinol oxidases, subunit 2 [K02275; EC 7.1.1.9]
* Theos_0821: archaeal/vacuolar-type H+-ATPase subunit A [K02117; EC 7.1.2.2, 7.2.2.1]
* Theos_0822: archaeal/vacuolar-type H+-ATPase subunit B [K02118]
* Theos_0819: archaeal/vacuolar-type H+-ATPase subunit C [K02119]
* Theos_0823: H(+)-transporting ATP synthase, vacuolar type, subunit D [K02120]
* Theos_0818: archaeal/vacuolar-type H+-ATPase subunit E [K02121]
* Theos_0816: archaeal/vacuolar-type H+-ATPase subunit I [K02123]
* Theos_0817: ATP synthase subunit C [K02124]
* Theos_2198: inorganic pyrophosphatase [K01507; EC 3.6.1.1]
* Theos_2381: polyphosphate kinase [K00937; EC 2.7.4.1]

This pathway is Oxidative phosphorylation - Thermus oshimai.
KEGG pathway tos00190
Class: Metabolism > Energy metabolism

## Modules complete in this genome
* NADH:quinone oxidoreductase, prokaryotes (M00144)
* Succinate dehydrogenase, prokaryotes (M00149)
* Cytochrome c oxidase, prokaryotes (M00155)
